# alendronate pharmacodynamics pathway

Organism: Chinchilla lanigera
Source: Rat Genome Database Pathway Ontology annotations
Evidence codes: ISO sequence orthology

The pathway of alendronate-target interaction and of the biochemical or physiological responses to drug. Alendronate is a nitrogenous bisphosphonate drug used to treat bone diseases. Genetic variations can cause differences in the response of the organism to the drug.

Genes annotated directly: ISO from SMPDB (21):
- Acat2 (acetyl-CoA acetyltransferase 2)
- Dhcr24 (24-dehydrocholesterol reductase)
- Ebp (EBP cholestenol delta-isomerase)
- Fdft1 (farnesyl-diphosphate farnesyltransferase 1)
- Fdps (farnesyl diphosphate synthase)
- Ggps1 (geranylgeranyl diphosphate synthase 1)
- Hmgcr (3-hydroxy-3-methylglutaryl-CoA reductase)
- Hmgcs1 (3-hydroxy-3-methylglutaryl-CoA synthase 1)
- Hsd17b7 (hydroxysteroid 17-beta dehydrogenase 7)
- Lipa (lipase A, lysosomal acid type)
- LOC102027002 (lanosterol 14-alpha demethylase)
- Lss (lanosterol synthase)
- Msmo1 (methylsterol monooxygenase 1)
- Mvd (mevalonate diphosphate decarboxylase)
- Mvk (mevalonate kinase)
- Nsdhl (NAD(P) dependent 3-beta-hydroxysteroid dehydrogenase NSDHL)
- Pmvk (phosphomevalonate kinase)
- Sc5d (sterol-C5-desaturase)
- Soat1 (sterol O-acyltransferase 1)
- Sqle (squalene epoxidase)
- Tm7sf2 (transmembrane 7 superfamily member 2)

Identifier: PW:0002174
Parent terms: is a nitrogenous bisphosphonate pharmacodynamics pathway; is a alendronate drug pathway
